Thiamine diphosphate biosynthesis in Tranquillimonas rosea

Class: Cofactor biosynthesis. Proteins placed by automatic annotation (unreviewed entries).

Member: thiazole synthase (EC 2.8.1.10). Genes: thiG (SAMN04490244_102197, A0A1H9RBA8)
  [ThiS sulfur-carrier protein]-C-terminal-Gly-aminoethanethioate + 2-iminoacetate + 1-deoxy-D-xylulose 5-phosphate = [ThiS sulfur-carrier protein]-C-terminal Gly-Gly + 2-[(2R,5Z)-2-carboxy-4-methylthiazol-5(2H)-ylidene]ethyl phosphate + 2 H2O + H(+) [RHEA:26297]
Other members. Genes: SAMN04490244_102194 (A0A1H9RCS0)
